EMBL GEMs Saccharopolyspora erythraea NRRL 2338: Glycerophospholipid metabolism
Organism: Saccharopolyspora erythraea NRRL 2338
95 reactions and 23 genes.
The model file names no subsystems; reactions are grouped by the subsystem or pathway that their identifiers have in BiGG, VMH, KEGG or MetaCyc, so a group may be only a fragment of its pathway.

1. Diacylglycerol kinase (n-C12:0) (DAGK120)
   1,2-Diacyl-sn-glycerol (didodecanoyl, n-C12:0) + ATP → ADP + H+ + 1,2-didodecanoyl-sn-glycerol 3-phosphate  (cytosol)
   Genes: SACE_RS19215

2. CDP-diacylglycerol synthetase (n-C12:0) (DASYN120), EC 2.7.7.41
   CTP + H+ + 1,2-didodecanoyl-sn-glycerol 3-phosphate → CDP-1,2-didodecanoylglycerol + Diphosphate  (cytosol)
   Genes: WP_011874888.1

3. Phosphatidylglycerol synthase (n-C12:0) (PGSA120), EC 2.7.8.5
   CDP-1,2-didodecanoylglycerol + Glycerol 3-phosphate → CMP + H+ + Phosphatidylglycerophosphate (didodecanoyl, n-C12:0)  (cytosol)

4. Diacylglycerol kinase (n-C14:0) (DAGK140)
   1,2-Diacyl-sn-glycerol (ditetradecanoyl, n-C14:0) + ATP → ADP + H+ + 1,2-ditetradecanoyl-sn-glycerol 3-phosphate  (cytosol)
   Genes: SACE_RS19215

5. CDP-diacylglycerol synthetase (n-C14:0) (DASYN140), EC 2.7.7.41
   CTP + H+ + 1,2-ditetradecanoyl-sn-glycerol 3-phosphate → CDP-1,2-ditetradecanoylglycerol + Diphosphate  (cytosol)
   Genes: WP_011874888.1

6. Phosphatidylglycerol synthase (n-C14:0) (PGSA140)
   CDP-1,2-ditetradecanoylglycerol + Glycerol 3-phosphate → CMP + H+ + Phosphatidylglycerophosphate (ditetradecanoyl, n-C14:0)  (cytosol)

7. Diacylglycerol kinase (n-C14:1) (DAGK141)
   1,2-Diacyl-sn-glycerol (ditetradec-7-enoyl, n-C14:1) + ATP → ADP + H+ + 1,2-ditetradec-7-enoyl-sn-glycerol 3-phosphate  (cytosol)
   Genes: SACE_RS19215

8. CDP-diacylglycerol synthetase (n-C14:1) (DASYN141), EC 2.7.7.41
   CTP + H+ + 1,2-ditetradec-7-enoyl-sn-glycerol 3-phosphate → CDP-1,2-ditetradec-7-enoylglycerol + Diphosphate  (cytosol)

9. Phosphatidylglycerol synthase (n-C14:1) (PGSA141)
   CDP-1,2-ditetradec-7-enoylglycerol + Glycerol 3-phosphate → CMP + H+ + Phosphatidylglycerophosphate (ditetradec-7-enoyl, n-C14:1)  (cytosol)

10. Diacylglycerol kinase (n-C16:0) (DAGK160), EC 2.7.1.107
   1,2-Diacyl-sn-glycerol (dihexadecanoyl, n-C16:0) + ATP → ADP + H+ + 1,2-dihexadecanoyl-sn-glycerol 3-phosphate  (cytosol)
   Genes: SACE_RS33555 or SACE_RS19215

11. CDP-diacylglycerol synthetase (n-C16:0) (DASYN160), EC 2.7.7.41
   CTP + H+ + 1,2-dihexadecanoyl-sn-glycerol 3-phosphate → CDP-1,2-dihexadecanoylglycerol + Diphosphate  (cytosol)
   Genes: WP_011874888.1 or SACE_RS28935

12. Phosphatidylglycerol synthase (n-C16:0) (PGSA160), EC 2.7.8.5
   CDP-1,2-dihexadecanoylglycerol + Glycerol 3-phosphate → CMP + H+ + Phosphatidylglycerophosphate (dihexadecanoyl, n-C16:0)  (cytosol)
   Genes: pgsA or WP_009947911.1

13. Phosphatidylglycerol phosphate phosphatase (n-C16:0) (PGPP160), EC 3.1.3.27
   H2O + Phosphatidylglycerophosphate (dihexadecanoyl, n-C16:0) → Phosphatidylglycerol (dihexadecanoyl, n-C16:0) + Phosphate  (cytosol)

14. Phosphatidylserine syntase (n-C16:0) (PSSA160), EC 2.7.8.8
   CDP-1,2-dihexadecanoylglycerol + L-Serine → CMP + H+ + Phosphatidylserine (dihexadecanoyl, n-C16:0)  (cytosol)
   Genes: SACE_RS02555

15. Phosphatidylserine decarboxylase (n-C16:0) (PSD160), EC 4.1.1.65
   H+ + Phosphatidylserine (dihexadecanoyl, n-C16:0) → CO2 + Phosphatidylethanolamine (dihexadecanoyl, n-C16:0)  (cytosol)
   Genes: SACE_RS02985 or SACE_RS02560

16. Diacylglycerol kinase (n-C16:1) (DAGK161)
   1,2-Diacyl-sn-glycerol (dihexadec-9-enoyl, n-C16:1) + ATP → ADP + H+ + 1,2-dihexadec-9-enoyl-sn-glycerol 3-phosphate  (cytosol)
   Genes: SACE_RS19215

17. CDP-diacylglycerol synthetase (n-C16:1) (DASYN161), EC 2.7.7.41
   CTP + H+ + 1,2-dihexadec-9-enoyl-sn-glycerol 3-phosphate → CDP-1,2-dihexadec-9-enoylglycerol + Diphosphate  (cytosol)
   Genes: WP_011874888.1

18. Phosphatidylglycerol synthase (n-C16:1) (PGSA161), EC 2.7.8.5
   CDP-1,2-dihexadec-9-enoylglycerol + Glycerol 3-phosphate → CMP + H+ + Phosphatidylglycerophosphate (dihexadec-9-enoyl, n-C16:1)  (cytosol)

19. Phosphatidylserine syntase (n-C16:1) (PSSA161), EC 2.7.8.8
   CDP-1,2-dihexadec-9-enoylglycerol + L-Serine → CMP + H+ + Phosphatidylserine (dihexadec-9-enoyl, n-C16:1)  (cytosol)

20. Phosphatidylserine decarboxylase (n-C16:1) (PSD161), EC 4.1.1.65
   H+ + Phosphatidylserine (dihexadec-9-enoyl, n-C16:1) → CO2 + Phosphatidylethanolamine (dihexadec-9enoyl, n-C16:1)  (cytosol)
   Genes: SACE_RS02985

21. Diacylglycerol kinase (n-C18:0) (DAGK180)
   1,2-Diacyl-sn-glycerol (dioctadecanoyl, n-C18:0) + ATP → ADP + H+ + 1,2-dioctadecanoyl-sn-glycerol 3-phosphate  (cytosol)
   Genes: SACE_RS19215

22. CDP-diacylglycerol synthetase (n-C18:0) (DASYN180), EC 2.7.7.41
   CTP + H+ + 1,2-dioctadecanoyl-sn-glycerol 3-phosphate → CDP-1,2-dioctadecanoylglycerol + Diphosphate  (cytosol)
   Genes: WP_011874888.1

23. Phosphatidylserine syntase (n-C18:0) (PSSA180), EC 2.7.8.8
   CDP-1,2-dioctadecanoylglycerol + L-Serine → CMP + H+ + Phosphatidylserine (dioctadecanoyl, n-C18:0)  (cytosol)
   Genes: SACE_RS02555

24. Phosphatidylserine decarboxylase (n-C18:0) (PSD180), EC 4.1.1.65
   H+ + Phosphatidylserine (dioctadecanoyl, n-C18:0) → CO2 + Phosphatidylethanolamine (dioctadecanoyl, n-C18:0)  (cytosol)
   Genes: SACE_RS02985 or SACE_RS02560

25. Diacylglycerol kinase (n-C18:1) (DAGK181)
   1,2-Diacyl-sn-glycerol (dioctadec-11-enoyl, n-C18:1) + ATP → ADP + H+ + 1,2-dioctadec-11-enoyl-sn-glycerol 3-phosphate  (cytosol)
   Genes: SACE_RS19215

26. CDP-diacylglycerol synthetase (n-C18:1) (DASYN181), EC 2.7.7.41
   CTP + H+ + 1,2-dioctadec-11-enoyl-sn-glycerol 3-phosphate → CDP-1,2-dioctadec-11-enoylglycerol + Diphosphate  (cytosol)
   Genes: WP_011874888.1

27. Phosphatidylglycerol synthase (n-C18:1) (PGSA181), EC 2.7.8.5
   CDP-1,2-dioctadec-11-enoylglycerol + Glycerol 3-phosphate → CMP + H+ + Phosphatidylglycerophosphate (dioctadec-11-enoyl, n-C18:1)  (cytosol)

28. Glycerophosphodiester phosphodiesterase (Glycerophosphocholine) (GPDDA1pp), EC 3.1.4.46
   Sn-Glycero-3-phosphocholine + H2O → Choline + Glycerol 3-phosphate + H+  (periplasm)
   Genes: SACE_RS34605

29. Glycerophosphodiester phosphodiesterase (Glycerophosphoethanolamine) (GPDDA2pp), EC 3.1.4.46
   Sn-Glycero-3-phosphoethanolamine + H2O → Ethanolamine + Glycerol 3-phosphate + H+  (periplasm)
   Genes: SACE_RS34605

30. Glycerophosphodiester phosphodiesterase (Glycerophosphoinositol) (GPDDA5pp), EC 3.1.4.44
   Sn-Glycero-3-phospho-1-inositol + H2O → Glycerol 3-phosphate + H+ + Myo-Inositol  (periplasm)
   Genes: SACE_RS34605

31. Lysophospholipase L2 (2-acylglycerophosphoethanolamine, n-C16:0) (LPLIPAL2E160), EC 3.1.1.5
   2-Acyl-sn-glycero-3-phosphoethanolamine (n-C16:0) + H2O → Sn-Glycero-3-phosphoethanolamine + H+ + Hexadecanoate (n-C16:0)  (cytosol)
   Genes: WP_009943027.1 or SACE_RS03305

32. Glycerophosphodiester phosphodiesterase (Glycerophosphoethanolamine) (GPDDA2), EC 3.1.4.46
   Sn-Glycero-3-phosphoethanolamine + H2O → Ethanolamine + Glycerol 3-phosphate + H+  (cytosol)
   Genes: SACE_RS01170 or SACE_RS34605 or SACE_RS00600 or SACE_RS24070 or SACE_RS11205

33. Glycerol-3-phosphate acyltransferase (C12:0) (G3PAT120), EC 2.3.1.15
   Dodecanoyl-ACP (n-C12:0ACP) + Glycerol 3-phosphate → 1-dodecanoyl-sn-glycerol 3-phosphate + Acyl carrier protein  (cytosol)

34. 1-tetradecanoyl-sn-glycerol 3-phosphate O-acyltransferase (n-C12:0) (AGPAT120), EC 2.3.1.51
   1-dodecanoyl-sn-glycerol 3-phosphate + Dodecanoyl-ACP (n-C12:0ACP) → Acyl carrier protein + 1,2-didodecanoyl-sn-glycerol 3-phosphate  (cytosol)
   Genes: SACE_RS33530

35. Glycerol-3-phosphate acyltransferase (C14:0) (G3PAT140), EC 2.3.1.15
   Glycerol 3-phosphate + Myristoyl-ACP (n-C14:0ACP) → 1-tetradecanoyl-sn-glycerol 3-phosphate + Acyl carrier protein  (cytosol)

36. 1-tetradecanoyl-sn-glycerol 3-phosphate O-acyltransferase (n-C14:0) (AGPAT140), EC 2.3.1.51
   1-tetradecanoyl-sn-glycerol 3-phosphate + Myristoyl-ACP (n-C14:0ACP) → Acyl carrier protein + 1,2-ditetradecanoyl-sn-glycerol 3-phosphate  (cytosol)
   Genes: SACE_RS33530

37. Glycerol-3-phosphate acyltransferase (C14:1) (G3PAT141), EC 2.3.1.15
   Glycerol 3-phosphate + Cis-tetradec-7-enoyl-[acyl-carrier protein] (n-C14:1) → 1-tetradec-7-enoyl-sn-glycerol 3-phosphate + Acyl carrier protein  (cytosol)

38. 1-tetradec-7-enoyl-sn-glycerol 3-phosphate O-acyltransferase (n-C14:1) (AGPAT141), EC 2.3.1.51
   1-tetradec-7-enoyl-sn-glycerol 3-phosphate + Cis-tetradec-7-enoyl-[acyl-carrier protein] (n-C14:1) → Acyl carrier protein + 1,2-ditetradec-7-enoyl-sn-glycerol 3-phosphate  (cytosol)
   Genes: SACE_RS33530

39. Glycerol-3-phosphate acyltransferase (C16:0) (G3PAT160), EC 2.3.1.15
   Glycerol 3-phosphate + Palmitoyl-ACP (n-C16:0ACP) → 1-hexadecanoyl-sn-glycerol 3-phosphate + Acyl carrier protein  (cytosol)

40. 1-hexadecanoyl-sn-glycerol 3-phosphate O-acyltransferase (n-C16:0) (AGPAT160), EC 2.3.1.51
   1-hexadecanoyl-sn-glycerol 3-phosphate + Palmitoyl-ACP (n-C16:0ACP) → Acyl carrier protein + 1,2-dihexadecanoyl-sn-glycerol 3-phosphate  (cytosol)
   Genes: SACE_RS08375 or SACE_RS33530

41. Glycerol-3-phosphate acyltransferase (C16:1) (G3PAT161), EC 2.3.1.15
   Glycerol 3-phosphate + Cis-hexadec-9-enoyl-[acyl-carrier protein] (n-C16:1) → 1-hexadec-9-enoyl-sn-glycerol 3-phosphate + Acyl carrier protein  (cytosol)

42. 1-hexadec-7-enoyl-sn-glycerol 3-phosphate O-acyltransferase (n-C16:1) (AGPAT161), EC 2.3.1.51
   1-hexadec-9-enoyl-sn-glycerol 3-phosphate + Cis-hexadec-9-enoyl-[acyl-carrier protein] (n-C16:1) → Acyl carrier protein + 1,2-dihexadec-9-enoyl-sn-glycerol 3-phosphate  (cytosol)
   Genes: SACE_RS33530

43. Glycerol-3-phosphate acyltransferase (C18:0) (G3PAT180), EC 2.3.1.15
   Glycerol 3-phosphate + Octadecanoyl-ACP (n-C18:0ACP) → 1-octadecanoyl-sn-glycerol 3-phosphate + Acyl carrier protein  (cytosol)

44. 1-octadecanoyl-sn-glycerol 3-phosphate O-acyltransferase (n-C18:0) (AGPAT180), EC 2.3.1.51
   1-octadecanoyl-sn-glycerol 3-phosphate + Octadecanoyl-ACP (n-C18:0ACP) → Acyl carrier protein + 1,2-dioctadecanoyl-sn-glycerol 3-phosphate  (cytosol)
   Genes: SACE_RS33530

45. Glycerol-3-phosphate acyltransferase (C18:1) (G3PAT181), EC 2.3.1.15
   Glycerol 3-phosphate + Cis-octadec-11-enoyl-[acyl-carrier protein] (n-C18:1) → 1-octadec-11-enoyl-sn-glycerol 3-phosphate + Acyl carrier protein  (cytosol)

46. 1-octadec-7-enoyl-sn-glycerol 3-phosphate O-acyltransferase (n-C18:1) (AGPAT181), EC 2.3.1.51
   1-octadec-11-enoyl-sn-glycerol 3-phosphate + Cis-octadec-11-enoyl-[acyl-carrier protein] (n-C18:1) → Acyl carrier protein + 1,2-dioctadec-11-enoyl-sn-glycerol 3-phosphate  (cytosol)
   Genes: SACE_RS33530

47. Glycerol-3-phosphate dehydrogenase (NAD) (G3PD1), EC 1.1.1.94
   Glycerol 3-phosphate + Nicotinamide adenine dinucleotide ⇌ Dihydroxyacetone phosphate + H+ + Nicotinamide adenine dinucleotide - reduced  (cytosol)
   Genes: lhgO or SACE_RS29445 or SACE_RS19200 or glpD

48. 2-acyl-glycerophospho-ethanolamine acyltransferase (n-C16:0) (2AGPEAT160), EC 2.3.1.40
   2-Acyl-sn-glycero-3-phosphoethanolamine (n-C16:0) + ATP + Hexadecanoate (n-C16:0) → AMP + Phosphatidylethanolamine (dihexadecanoyl, n-C16:0) + Diphosphate  (cytosol)
   Genes: SACE_RS15580

49. Lysophospholipase L2 (2-acylglycerophosphoethanolamine, n-C16:1) (LPLIPAL2E161)
   2-Acyl-sn-glycero-3-phosphoethanolamine (n-C16:1) + H2O → Sn-Glycero-3-phosphoethanolamine + H+ + Hexadecenoate (n-C16:1)  (cytosol)
   Genes: WP_009943027.1

50. 2-acyl-glycerophospho-glycerol acyltransferase (n-C16:1) (2AGPGAT161)
   2-Acyl-sn-glycero-3-phosphoglycerol (n-C16:1) + ATP + Hexadecenoate (n-C16:1) → AMP + Phosphatidylglycerol (dihexadec-9-enoyl, n-C16:1) + Diphosphate  (cytosol)
   Genes: SACE_RS15580

51. Lysophospholipase L2 (2-acylglycerophosphoethanolamine, n-C18:0) (LPLIPAL2E180), EC 3.1.1.5
   2-Acyl-sn-glycero-3-phosphoethanolamine (n-C18:0) + H2O → Sn-Glycero-3-phosphoethanolamine + H+ + Octadecanoate (n-C18:0)  (cytosol)
   Genes: WP_009943027.1 or SACE_RS03305

52. 2-acyl-glycerophospho-ethanolamine acyltransferase (n-C18:0) (2AGPEAT180), EC 2.3.1.40
   2-Acyl-sn-glycero-3-phosphoethanolamine (n-C18:0) + ATP + Octadecanoate (n-C18:0) → AMP + Phosphatidylethanolamine (dioctadecanoyl, n-C18:0) + Diphosphate  (cytosol)
   Genes: SACE_RS15580

53. 2-acyl-glycerophospho-glycerol acyltransferase (n-C18:0) (2AGPGAT180)
   2-Acyl-sn-glycero-3-phosphoglycerol (n-C18:0) + ATP + Octadecanoate (n-C18:0) → AMP + Phosphatidylglycerol (dioctadecanoyl, n-C18:0) + Diphosphate  (cytosol)
   Genes: SACE_RS15580

54. Lysophospholipase L2 (2-acylglycerophosphoglycerol, n-C12:0) (LPLIPAL2G120)
   2-Acyl-sn-glycero-3-phosphoglycerol (n-C12:0) + H2O → Dodecanoate (n-C12:0) + Glycerophosphoglycerol + H+  (cytosol)
   Genes: WP_009943027.1

55. 2-acyl-glycerophospho-ethanolamine acyltransferase (n-C12:0) (2AGPEAT120)
   2-Acyl-sn-glycero-3-phosphoethanolamine (n-C12:0) + ATP + Dodecanoate (n-C12:0) → AMP + Phosphatidylethanolamine (didodecanoyl, n-C12:0) + Diphosphate  (cytosol)
   Genes: SACE_RS15580

56. 2-acyl-glycerophospho-glycerol acyltransferase (n-C12:0) (2AGPGAT120)
   2-Acyl-sn-glycero-3-phosphoglycerol (n-C12:0) + ATP + Dodecanoate (n-C12:0) → AMP + Phosphatidylglycerol (didodecanoyl, n-C12:0) + Diphosphate  (cytosol)
   Genes: SACE_RS15580

57. Glycerophosphodiester phosphodiesterase (Glycerophosphoglycerol) (GPDDA4), EC 3.1.4.46
   Glycerophosphoglycerol + H2O → Glycerol + Glycerol 3-phosphate + H+  (cytosol)
   Genes: SACE_RS34605 or SACE_RS24070

58. Lysophospholipase L2 (2-acylglycerophosphoglycerol, n-C14:0) (LPLIPAL2G140)
   2-Acyl-sn-glycero-3-phosphoglycerol (n-C14:0) + H2O → Glycerophosphoglycerol + H+ + Tetradecanoate (n-C14:0)  (cytosol)
   Genes: WP_009943027.1

59. 2-acyl-glycerophospho-ethanolamine acyltransferase (n-C14:0) (2AGPEAT140)
   2-Acyl-sn-glycero-3-phosphoethanolamine (n-C14:0) + ATP + Tetradecanoate (n-C14:0) → AMP + Phosphatidylethanolamine (ditetradecanoyl, n-C14:0) + Diphosphate  (cytosol)
   Genes: SACE_RS15580

60. 2-acyl-glycerophospho-glycerol acyltransferase (n-C14:0) (2AGPGAT140)
   2-Acyl-sn-glycero-3-phosphoglycerol (n-C14:0) + ATP + Tetradecanoate (n-C14:0) → AMP + Phosphatidylglycerol (ditetradecanoyl, n-C14:0) + Diphosphate  (cytosol)
   Genes: SACE_RS15580

61. Lysophospholipase L2 (2-acylglycerophosphoglycerol, n-C14:1) (LPLIPAL2G141)
   2-Acyl-sn-glycero-3-phosphoglycerol (n-C14:1) + H2O → Glycerophosphoglycerol + H+ + Tetradecenoate (n-C14:1)  (cytosol)
   Genes: WP_009943027.1

62. 2-acyl-glycerophospho-glycerol acyltransferase (n-C14:1) (2AGPGAT141)
   2-Acyl-sn-glycero-3-phosphoglycerol (n-C14:1) + ATP + Tetradecenoate (n-C14:1) → AMP + Phosphatidylglycerol (ditetradec-7-enoyl, n-C14:1) + Diphosphate  (cytosol)
   Genes: SACE_RS15580

63. Lysophospholipase L2 (2-acylglycerophosphoglycerol, n-C16:1) (LPLIPAL2G161)
   2-Acyl-sn-glycero-3-phosphoglycerol (n-C16:1) + H2O → Glycerophosphoglycerol + H+ + Hexadecenoate (n-C16:1)  (cytosol)
   Genes: WP_009943027.1

64. Lysophospholipase L2 (2-acylglycerophosphoglycerol, n-C18:1) (LPLIPAL2G181)
   2-Acyl-sn-glycero-3-phosphoglycerol (n-C18:1) + H2O → Glycerophosphoglycerol + H+ + Octadecenoate (n-C18:1)  (cytosol)
   Genes: WP_009943027.1

65. 2-acyl-glycerophospho-ethanolamine acyltransferase (n-C18:1) (2AGPEAT181)
   2-Acyl-sn-glycero-3-phosphoethanolamine (n-C18:1) + ATP + Octadecenoate (n-C18:1) → AMP + Phosphatidylethanolamine (dioctadec-11-enoyl, n-C18:1) + Diphosphate  (cytosol)
   Genes: SACE_RS15580

66. 2-acyl-glycerophospho-glycerol acyltransferase (n-C18:1) (2AGPGAT181)
   2-Acyl-sn-glycero-3-phosphoglycerol (n-C18:1) + ATP + Octadecenoate (n-C18:1) → AMP + Phosphatidylglycerol (dioctadec-11-enoyl, n-C18:1) + Diphosphate  (cytosol)
   Genes: SACE_RS15580

67. Phosphatidate phosphatase (periplasmic, n-C12:0) (PAPA120pp)
   H2O + 1,2-didodecanoyl-sn-glycerol 3-phosphate → 1,2-Diacyl-sn-glycerol (didodecanoyl, n-C12:0) + Phosphate  (periplasm)

68. Phosphatidate phosphatase (periplasmic, n-C14:0) (PAPA140pp)
   H2O + 1,2-ditetradecanoyl-sn-glycerol 3-phosphate → 1,2-Diacyl-sn-glycerol (ditetradecanoyl, n-C14:0) + Phosphate  (periplasm)

69. Phosphatidate phosphatase (periplasmic, n-C14:1) (PAPA141pp)
   H2O + 1,2-ditetradec-7-enoyl-sn-glycerol 3-phosphate → 1,2-Diacyl-sn-glycerol (ditetradec-7-enoyl, n-C14:1) + Phosphate  (periplasm)

70. Phosphatidate phosphatase (periplasmic, n-C16:0) (PAPA160pp), EC 3.1.3.4
   H2O + 1,2-dihexadecanoyl-sn-glycerol 3-phosphate → 1,2-Diacyl-sn-glycerol (dihexadecanoyl, n-C16:0) + Phosphate  (periplasm)

71. Phosphatidate phosphatase (periplasmic, n-C16:1) (PAPA161pp)
   H2O + 1,2-dihexadec-9-enoyl-sn-glycerol 3-phosphate → 1,2-Diacyl-sn-glycerol (dihexadec-9-enoyl, n-C16:1) + Phosphate  (periplasm)

72. Phosphatidate phosphatase (periplasmic, n-C18:0) (PAPA180pp)
   H2O + 1,2-dioctadecanoyl-sn-glycerol 3-phosphate → 1,2-Diacyl-sn-glycerol (dioctadecanoyl, n-C18:0) + Phosphate  (periplasm)

73. Phosphatidate phosphatase (periplasmic, n-C18:1) (PAPA181pp)
   H2O + 1,2-dioctadec-11-enoyl-sn-glycerol 3-phosphate → 1,2-Diacyl-sn-glycerol (dioctadec-11-enoyl, n-C18:1) + Phosphate  (periplasm)

74. Phosphatidylglycerol phosphate phosphatase (periplasm, n-C14:0) (PGPP120pp), EC 3.1.3.27
   H2O + Phosphatidylglycerophosphate (didodecanoyl, n-C12:0) → Phosphatidylglycerol (didodecanoyl, n-C12:0) + Phosphate  (periplasm)

75. Phospholipase A1 (phosphatidylglycerol, n-C12:0) (periplasm) (PLIPA1G120pp)
   H2O + Phosphatidylglycerol (didodecanoyl, n-C12:0) → 2-Acyl-sn-glycero-3-phosphoglycerol (n-C12:0) + Dodecanoate (n-C12:0) + H+  (periplasm)

76. Phosphatidylglycerol phosphate phosphatase (periplasm, n-C14:0) (PGPP140pp)
   H2O + Phosphatidylglycerophosphate (ditetradecanoyl, n-C14:0) → Phosphatidylglycerol (ditetradecanoyl, n-C14:0) + Phosphate  (periplasm)

77. Phospholipase A1 (phosphatidylglycerol, n-C14:0) (periplasm) (PLIPA1G140pp)
   H2O + Phosphatidylglycerol (ditetradecanoyl, n-C14:0) → 2-Acyl-sn-glycero-3-phosphoglycerol (n-C14:0) + H+ + Tetradecanoate (n-C14:0)  (periplasm)

78. Phosphatidylglycerol phosphate phosphatase (periplasm, n-C14:1) (PGPP141pp)
   H2O + Phosphatidylglycerophosphate (ditetradec-7-enoyl, n-C14:1) → Phosphatidylglycerol (ditetradec-7-enoyl, n-C14:1) + Phosphate  (periplasm)

79. Phospholipase A1 (phosphatidylglycerol, n-C14:1) (periplasm) (PLIPA1G141pp)
   H2O + Phosphatidylglycerol (ditetradec-7-enoyl, n-C14:1) → 2-Acyl-sn-glycero-3-phosphoglycerol (n-C14:1) + H+ + Tetradecenoate (n-C14:1)  (periplasm)

80. Phosphatidylglycerol phosphate phosphatase (periplasm, n-C16:0) (PGPP160pp), EC 3.1.3.27
   H2O + Phosphatidylglycerophosphate (dihexadecanoyl, n-C16:0) → Phosphatidylglycerol (dihexadecanoyl, n-C16:0) + Phosphate  (periplasm)

81. Phospholipase A2 (phosphatidylglycerol, n-C16:0) (periplasm) (PLIPA2G160pp)
   H2O + Phosphatidylglycerol (dihexadecanoyl, n-C16:0) → 1-Acyl-sn-glycero-3-phosphoglycerol (n-C16:0) + H+ + Hexadecanoate (n-C16:0)  (periplasm)

82. Lysophospholipase L1 (2-acylglycerophosphoglycerol, n-C16:0) (periplasm) (LPLIPAL1G160pp)
   1-Acyl-sn-glycero-3-phosphoglycerol (n-C16:0) + H2O → Glycerophosphoglycerol + H+ + Hexadecanoate (n-C16:0)  (periplasm)

83. Glycerophosphodiester phosphodiesterase (Glycerophosphoglycerol) (GPDDA4pp), EC 3.1.4.46
   Glycerophosphoglycerol + H2O → Glycerol + Glycerol 3-phosphate + H+  (periplasm)
   Genes: SACE_RS34605

84. Phosphatidylglycerol phosphate phosphatase (periplasm, n-C16:1) (PGPP161pp), EC 3.1.3.27
   H2O + Phosphatidylglycerophosphate (dihexadec-9-enoyl, n-C16:1) → Phosphatidylglycerol (dihexadec-9-enoyl, n-C16:1) + Phosphate  (periplasm)

85. Phospholipase A1 (phosphatidylglycerol, n-C16:1) (periplasm) (PLIPA1G161pp)
   H2O + Phosphatidylglycerol (dihexadec-9-enoyl, n-C16:1) → 2-Acyl-sn-glycero-3-phosphoglycerol (n-C16:1) + H+ + Hexadecenoate (n-C16:1)  (periplasm)

86. Phosphatidylglycerol phosphate phosphatase (periplasm, n-C18:1) (PGPP181pp), EC 3.1.3.27
   H2O + Phosphatidylglycerophosphate (dioctadec-11-enoyl, n-C18:1) → Phosphatidylglycerol (dioctadec-11-enoyl, n-C18:1) + Phosphate  (periplasm)

87. Phospholipase A1 (phosphatidylglycerol, n-C18:1) (periplasm) (PLIPA1G181pp)
   H2O + Phosphatidylglycerol (dioctadec-11-enoyl, n-C18:1) → 2-Acyl-sn-glycero-3-phosphoglycerol (n-C18:1) + H+ + Octadecenoate (n-C18:1)  (periplasm)

88. Phospholipase A1 (phosphatidylethanolamine, n-C12:0) (periplasm) (PLIPA1E120pp)
   H2O + Phosphatidylethanolamine (didodecanoyl, n-C12:0) → 2-Acyl-sn-glycero-3-phosphoethanolamine (n-C12:0) + Dodecanoate (n-C12:0) + H+  (periplasm)

89. Phospholipase A1 (phosphatidylethanolamine, n-C14:0) (periplasm) (PLIPA1E140pp)
   H2O + Phosphatidylethanolamine (ditetradecanoyl, n-C14:0) → 2-Acyl-sn-glycero-3-phosphoethanolamine (n-C14:0) + H+ + Tetradecanoate (n-C14:0)  (periplasm)

90. Phospholipase A1 (phosphatidylethanolamine, n-C16:0) (periplasm) (PLIPA1E160pp), EC 3.1.1.32
   H2O + Phosphatidylethanolamine (dihexadecanoyl, n-C16:0) → 2-Acyl-sn-glycero-3-phosphoethanolamine (n-C16:0) + H+ + Hexadecanoate (n-C16:0)  (periplasm)

91. Phospholipase A1 (phosphatidylethanolamine, n-C16:1) (periplasm) (PLIPA1E161pp)
   H2O + Phosphatidylethanolamine (dihexadec-9enoyl, n-C16:1) → 2-Acyl-sn-glycero-3-phosphoethanolamine (n-C16:1) + H+ + Hexadecenoate (n-C16:1)  (periplasm)

92. Phospholipase A1 (phosphatidylethanolamine, n-C18:0) (periplasm) (PLIPA1E180pp), EC 3.1.1.32
   H2O + Phosphatidylethanolamine (dioctadecanoyl, n-C18:0) → 2-Acyl-sn-glycero-3-phosphoethanolamine (n-C18:0) + H+ + Octadecanoate (n-C18:0)  (periplasm)

93. Phospholipase A1 (phosphatidylethanolamine, n-C18:1) (periplasm) (PLIPA1E181pp)
   H2O + Phosphatidylethanolamine (dioctadec-11-enoyl, n-C18:1) → 2-Acyl-sn-glycero-3-phosphoethanolamine (n-C18:1) + H+ + Octadecenoate (n-C18:1)  (periplasm)

94. Phospholipase A1 (phosphatidylglycerol, n-C18:0) (periplasm) (PLIPA1G180pp)
   H2O + Phosphatidylglycerol (dioctadecanoyl, n-C18:0) → 2-Acyl-sn-glycero-3-phosphoglycerol (n-C18:0) + H+ + Octadecanoate (n-C18:0)  (periplasm)

95. Sulfite reductase (SO3R)
   5 H+ + 3 Nicotinamide adenine dinucleotide - reduced + Sulfite → 3 H2O + Hydrogen sulfide + 3 Nicotinamide adenine dinucleotide  (cytosol)

Genes: SACE_RS15580, SACE_RS33530, SACE_RS08375, SACE_RS19215, SACE_RS33555, WP_011874888.1, SACE_RS28935, lhgO, SACE_RS29445, SACE_RS19200, glpD, SACE_RS34605, SACE_RS01170, SACE_RS00600, SACE_RS24070, SACE_RS11205, WP_009943027.1, SACE_RS03305, pgsA, WP_009947911.1, SACE_RS02985, SACE_RS02560, SACE_RS02555